A KEGG organism pathway
Organism: Oceanicoccus sagamiensis (Prokaryotes > Bacteria > other Gammaproteobacteria > Oceanicoccus)
The steps and any description are KEGG's general ones. This genome's genes are matched to them by orthology.

Reaction sequence 1 (genes listed for only part of it):
Step 1: Lycopene => gamma-Carotene. Reaction R05341. No gene is listed for this step.
Step 2: gamma-Carotene => beta-Carotene. Reaction R03824. No gene is listed for this step.
Step 3: beta-Carotene => beta-Cryptoxanthin. beta-Carotene + 2 Reduced ferredoxin + H+ + Oxygen <=> beta-Cryptoxanthin + 2 Oxidized ferredoxin + H2O (R07558, EC 1.14.13.-). Catalysed by beta-carotene hydroxylase: BST96_01645.
Step 4: beta-Cryptoxanthin => Zeaxanthin. beta-Cryptoxanthin + 2 Reduced ferredoxin + H+ + Oxygen <=> Zeaxanthin + 2 Oxidized ferredoxin + H2O (R07559, EC 1.14.13.-). Catalysed by beta-carotene hydroxylase: BST96_01645.

Further reactions:
  (2'S)-Deoxymyxol 2'-alpha-L-fucoside <=> (3R,2'S)-Myxol 2'-alpha-L-fucoside (R07556, EC 1.14.13.-). Catalysed by beta-carotene hydroxylase: BST96_01645.
  (2'S)-Deoxymyxol 2'-(2,4-di-O-methyl-alpha-L-fucoside) <=> (3R,2'S)-Myxol 2'-(2,4-di-O-methyl-alpha-L-fucoside) (R07554, EC 1.14.13.-). Catalysed by beta-carotene hydroxylase: BST96_01645.
  Echinenone => 3'-Hydroxyechinenone. Echinenone + 2 Reduced ferredoxin + H+ + Oxygen <=> 3'-Hydroxyechinenone + 2 Oxidized ferredoxin + H2O (R07561, EC 1.14.13.-). Catalysed by beta-carotene hydroxylase: BST96_01645.

This pathway is Carotenoid biosynthesis - Oceanicoccus sagamiensis.
KEGG pathway osg00906
Class: Metabolism > Metabolism of terpenoids and polyketides
